# Purine metabolism - Paenibacillus amylolyticus
KEGG pathway pamy00230
Organism: Paenibacillus amylolyticus (Prokaryotes > Bacteria > Bacilli > Paenibacillus)
The steps and any description are KEGG's general ones. This genome's genes are matched to them by orthology.
Class: Metabolism > Nucleotide metabolism

De novo purine biosynthesis, PRPP + glutamine => IMP (module M00048, partly present)
1) 5-Phospho-alpha-D-ribose 1-diphosphate + L-Glutamine => 5-Phosphoribosylamine. Reaction R01072. No gene is listed for this step.
2) 5-Phosphoribosylamine => 5'-Phosphoribosylglycinamide. ATP + 5-Phosphoribosylamine + Glycine <=> ADP + Orthophosphate + 5'-Phosphoribosylglycinamide (R04144, EC 6.3.4.13). Catalysed by phosphoribosylamine---glycine ligase: purD (P9222_01270).
3) 5'-Phosphoribosylglycinamide => 5'-Phosphoribosyl-N-formylglycinamide. 10-Formyltetrahydrofolate + 5'-Phosphoribosylglycinamide <=> Tetrahydrofolate + 5'-Phosphoribosyl-N-formylglycinamide (R04325, EC 2.1.2.2). Catalysed by phosphoribosylglycinamide formyltransferase 1: purN (P9222_01280).
4) 5'-Phosphoribosyl-N-formylglycinamide => 2-(Formamido)-N1-(5'-phosphoribosyl)acetamidine. ATP + 5'-Phosphoribosyl-N-formylglycinamide + L-Glutamine + H2O <=> ADP + Orthophosphate + 2-(Formamido)-N1-(5'-phosphoribosyl)acetamidine + L-Glutamate (R04463, EC 6.3.5.3). Catalysed by phosphoribosylformylglycinamidine synthase subunit PurS: purS (V6668_03845); phosphoribosylformylglycinamidine synthase subunit PurQ / glutaminase: purQ (V6668_03850); phosphoribosylformylglycinamidine synthase subunit PurL: purL (V6668_03855).
5) 2-(Formamido)-N1-(5'-phosphoribosyl)acetamidine => Aminoimidazole ribotide. ATP + 2-(Formamido)-N1-(5'-phosphoribosyl)acetamidine <=> ADP + Orthophosphate + Aminoimidazole ribotide (R04208, EC 6.3.3.1). Catalysed by phosphoribosylformylglycinamidine cyclo-ligase: purM (V6668_03870).
6) Aminoimidazole ribotide => 5-Carboxyamino-1-(5-phospho-D-ribosyl)imidazole. ATP + Aminoimidazole ribotide + HCO3- <=> ADP + Orthophosphate + 5-Carboxyamino-1-(5-phospho-D-ribosyl)imidazole (R07404, EC 6.3.4.18). Catalysed by 5-(carboxyamino)imidazole ribonucleotide synthase: purK (P9222_01325).
7) 5-Carboxyamino-1-(5-phospho-D-ribosyl)imidazole <=> 1-(5-Phospho-D-ribosyl)-5-amino-4-imidazolecarboxylate (R07405, EC 5.4.99.18). Catalysed by 5-(carboxyamino)imidazole ribonucleotide mutase: purE (V6668_03825).
8) 1-(5-Phospho-D-ribosyl)-5-amino-4-imidazolecarboxylate <=> 1-(5'-Phosphoribosyl)-5-amino-4-(N-succinocarboxamide)-imidazole. ATP + 1-(5-Phospho-D-ribosyl)-5-amino-4-imidazolecarboxylate + L-Aspartate <=> ADP + Orthophosphate + 1-(5'-Phosphoribosyl)-5-amino-4-(N-succinocarboxamide)-imidazole (R04591, EC 6.3.2.6). Catalysed by phosphoribosylaminoimidazole-succinocarboxamide synthase: V6668_03840.
9) 1-(5'-Phosphoribosyl)-5-amino-4-(N-succinocarboxamide)-imidazole <=> 1-(5'-Phosphoribosyl)-5-amino-4-imidazolecarboxamide. 1-(5'-Phosphoribosyl)-5-amino-4-(N-succinocarboxamide)-imidazole <=> Fumarate + 1-(5'-Phosphoribosyl)-5-amino-4-imidazolecarboxamide (R04559, EC 4.3.2.2). Catalysed by adenylosuccinate lyase: purB (V6668_03835).
10) 1-(5'-Phosphoribosyl)-5-amino-4-imidazolecarboxamide => 1-(5'-Phosphoribosyl)-5-formamido-4-imidazolecarboxamide. 10-Formyltetrahydrofolate + 1-(5'-Phosphoribosyl)-5-amino-4-imidazolecarboxamide <=> Tetrahydrofolate + 1-(5'-Phosphoribosyl)-5-formamido-4-imidazolecarboxamide (R04560, EC 2.1.2.3). Catalysed by phosphoribosylaminoimidazolecarboxamide formyltransferase / IMP cyclohydrolase: purH (V6668_03880).
11) 1-(5'-Phosphoribosyl)-5-formamido-4-imidazolecarboxamide <=> IMP. IMP + H2O <=> 1-(5'-Phosphoribosyl)-5-formamido-4-imidazolecarboxamide (R01127, EC 3.5.4.10). Catalysed by phosphoribosylaminoimidazolecarboxamide formyltransferase / IMP cyclohydrolase: purH.

Adenine ribonucleotide biosynthesis, IMP => ADP,ATP (module M00049, partly present)
1) IMP => N6-(1,2-Dicarboxyethyl)-AMP. GTP + IMP + L-Aspartate <=> GDP + Orthophosphate + N6-(1,2-Dicarboxyethyl)-AMP (R01135, EC 6.3.4.4). Catalysed by adenylosuccinate synthase: V6668_30180.
2) N6-(1,2-Dicarboxyethyl)-AMP => AMP. N6-(1,2-Dicarboxyethyl)-AMP <=> Fumarate + AMP (R01083, EC 4.3.2.2). Catalysed by adenylosuccinate lyase: purB.
3) AMP <=> ADP. ATP + AMP <=> 2 ADP (R00127, EC 2.7.4.3). Catalysed by adenylate kinase: V6668_26715.
4) ADP <=> ATP. Reaction R00331. No gene is listed for this step.

Guanine ribonucleotide biosynthesis, IMP => GDP,GTP (module M00050, partly present)
1) IMP => Xanthosine 5'-phosphate. IMP + NAD+ + H2O <=> Xanthosine 5'-phosphate + NADH + H+ (R01130, EC 1.1.1.205). Catalysed by IMP dehydrogenase: guaB (V6668_00425).
2) Xanthosine 5'-phosphate => GMP. ATP + Xanthosine 5'-phosphate + Ammonia <=> AMP + Diphosphate + GMP (R01230, EC 6.3.5.2). Catalysed by GMP synthase (glutamine-hydrolysing): guaA (V6668_03760). Alternatively: ATP + Xanthosine 5'-phosphate + L-Glutamine + H2O <=> AMP + Diphosphate + GMP + L-Glutamate (R01231, EC 6.3.5.2). Catalysed by GMP synthase (glutamine-hydrolysing): guaA.
3) GMP <=> GDP. Reaction R00332. No gene is listed for this step.
4) GDP <=> GTP. Reaction R00330. No gene is listed for this step.

Further reactions
D-Ribose 5-phosphate => 5-Phospho-alpha-D-ribose 1-diphosphate. ATP + D-Ribose 5-phosphate <=> AMP + 5-Phospho-alpha-D-ribose 1-diphosphate (R01049, EC 2.7.6.1). Catalysed by ribose-phosphate pyrophosphokinase: V6668_00815.
1-(5'-Phosphoribosyl)-5-amino-4-imidazolecarboxamide <=> 5-Amino-4-imidazolecarboxyamide. 1-(5'-Phosphoribosyl)-5-amino-4-imidazolecarboxamide + Diphosphate <=> 5-Amino-4-imidazolecarboxyamide + 5-Phospho-alpha-D-ribose 1-diphosphate (R04378, EC 2.4.2.7). Catalysed by adenine phosphoribosyltransferase: V6668_23515.
Hypoxanthine => IMP. IMP + Diphosphate <=> Hypoxanthine + 5-Phospho-alpha-D-ribose 1-diphosphate (R01132, EC 2.4.2.8). Catalysed by hypoxanthine phosphoribosyltransferase: hpt (V6668_00300).
Deoxyadenosine => dAMP. ATP + Deoxyadenosine <=> ADP + dAMP (R02089, EC 2.7.1.76). Catalysed by deoxyadenosine/deoxycytidine kinase: V6668_04590.
dAMP <=> dADP. ATP + dAMP <=> ADP + dADP (R01547, EC 2.7.4.3). Catalysed by adenylate kinase: V6668_26715.
AMP <=> Adenine. AMP + Diphosphate <=> Adenine + 5-Phospho-alpha-D-ribose 1-diphosphate (R00190, EC 2.4.2.7). Catalysed by adenine phosphoribosyltransferase: V6668_23515.
Xanthine => Xanthosine 5'-phosphate. Xanthosine 5'-phosphate + Diphosphate <=> Xanthine + 5-Phospho-alpha-D-ribose 1-diphosphate (R02142, EC 2.4.2.8). Catalysed by hypoxanthine phosphoribosyltransferase: hpt.
Urea => HCO3- + Ammonia. Urea + 2 H2O <=> HCO3- + 2 Ammonia (R13420, EC 3.5.1.5). Catalysed by urease subunit alpha: ureC (V6668_07190).
Guanine => GMP. GMP + Diphosphate <=> Guanine + 5-Phospho-alpha-D-ribose 1-diphosphate (R01229, EC 2.4.2.8). Catalysed by hypoxanthine phosphoribosyltransferase: hpt.
N6-Succino-2-amino-2'-deoxyadenylate => dZMP. N6-Succino-2-amino-2'-deoxyadenylate <=> dZMP + Fumarate (R12851, EC 4.3.2.2). Catalysed by adenylosuccinate lyase: purB.
GTP => Guanosine 3'-diphosphate 5'-triphosphate. ATP + GTP <=> AMP + Guanosine 3'-diphosphate 5'-triphosphate (R00429, EC 2.7.6.5). Catalysed by GTP diphosphokinase / guanosine-3',5'-bis(diphosphate) 3'-diphosphatase: V6668_23505.
Guanosine 3',5'-bis(diphosphate) <=> GDP. Guanosine 3',5'-bis(diphosphate) + H2O <=> GDP + Diphosphate (R00336, EC 3.1.7.2). Catalysed by GTP diphosphokinase / guanosine-3',5'-bis(diphosphate) 3'-diphosphatase: V6668_23505.
alpha-D-Ribose 1-phosphate <=> D-Ribose 5-phosphate (R01057, EC 5.4.2.7). Catalysed by phosphopentomutase: deoB (V6668_17000).
2',3'-Cyclic AMP => 3'-AMP. 2',3'-Cyclic AMP + H2O <=> 3'-AMP (R03537, EC 3.1.4.16). Catalysed by 2',3'-cyclic-nucleotide 2'-phosphodiesterase: V6668_11800.
2',3'-Cyclic GMP => Guanosine 3'-phosphate. 2',3'-Cyclic GMP + H2O <=> Guanosine 3'-phosphate (R05135, EC 3.1.4.16). Catalysed by 2',3'-cyclic-nucleotide 2'-phosphodiesterase: V6668_11800.

Modules complete in this genome
PRPP biosynthesis, ribose-5P => PRPP (M00005)
